Allantoin degradation

Organism: Erythranthe guttata
Source: Plant Reactome R-MGU-1119502; GO: allantoin catabolic process (GO:0000256)

Inferred computationally, by protein orthology, from the curated rice pathway; names of forms and residue numbers follow that pathway's proteins.

Part of: Amine and polyamine biosynthesis

Steps in order:

Step 1: Conversion of allantoin to allantoate
Inputs: H2O + allantoin [endoplasmic reticulum lumen]
Outputs: allantoate [endoplasmic reticulum lumen]
Enzyme or catalyst: Migut.M01152.1 [endoplasmic reticulum lumen], allantoinase activity (EC 3.5.2.5)
Where:
  allantoate = allantoic acid
Followed by: step 2

Step 2: Conversion of allantoate to ureidoglycine
Inputs: H2O + allantoate [endoplasmic reticulum lumen]
Outputs: S-ureidoglycine [endoplasmic reticulum lumen] + CO2 [endoplasmic reticulum lumen] + NH4+ [endoplasmic reticulum lumen]
Enzyme or catalyst: Migut.M02005.1 [endoplasmic reticulum lumen], allantoate deiminase activity (EC 3.5.3.9)
Where:
  S-ureidoglycine = (S)-2-ureidoglycine zwitterion

Step 3: Conversion of ureidoglycolate to glyoxylate
Inputs: H2O + S-(-)-Ureidoglycolate [endoplasmic reticulum lumen]
Outputs: glyoxylate [endoplasmic reticulum lumen] + CO2 [endoplasmic reticulum lumen] + NH4+ [endoplasmic reticulum lumen]
Enzyme or catalyst: Migut.N00242.1 [endoplasmic reticulum lumen], ureidoglycolate hydrolase activity (EC 3.5.1.116)
Where:
  S-(-)-Ureidoglycolate = (-)-ureidoglycolic acid
  glyoxylate = glyoxylic acid
Followed by: step 4

Step 4: Conversion of glyoxylate to 2-hydroxy-3-oxopropanoic acid
Inputs: glyoxylate
Outputs: 2-hydroxy-3-oxopropanoic acid + CO2
Takes place in: plastid stroma
Enzyme or catalyst: Homologues of tartronate-semialdehyde synthase, tartronate-semialdehyde synthase activity (EC 4.1.1.47)
Where:
  Homologues of tartronate-semialdehyde synthase = any of Migut.M01062.1, Migut.J00132.1, Migut.I00033.1

Members (6): Migut.I00033.1, Migut.J00132.1, Migut.M01062.1, Migut.M01152.1, Migut.M02005.1, Migut.N00242.1